Pathway: Histidine metabolism - Thalassovita mediterranea
KEGG pathway tmd00340
Organism: Thalassovita mediterranea (Prokaryotes > Bacteria > Alphaproteobacteria > Thalassovita)
Projected from a reference pathway through KEGG orthologs, so not all of it need apply to this organism.
Class: Metabolism > Amino acid metabolism

[Histidine biosynthesis, PRPP => histidine (module M00026, partly present)]
1) 5-Phospho-alpha-D-ribose 1-diphosphate <=> 1-(5-Phospho-D-ribosyl)-ATP. 1-(5-Phospho-D-ribosyl)-ATP + Diphosphate <=> ATP + 5-Phospho-alpha-D-ribose 1-diphosphate (R01071, EC 2.4.2.17). Catalysed by ATP phosphoribosyltransferase: hisG (KUV46_11330); ATP phosphoribosyltransferase regulatory subunit: KUV46_11325.
2) 1-(5-Phospho-D-ribosyl)-ATP => Phosphoribosyl-AMP. 1-(5-Phospho-D-ribosyl)-ATP + H2O <=> Phosphoribosyl-AMP + Diphosphate (R04035, EC 3.6.1.31). Catalysed by phosphoribosyl-ATP pyrophosphohydrolase: hisE (KUV46_05760).
3) Phosphoribosyl-AMP => 5-(5-Phospho-D-ribosylaminoformimino)-1-(5-phosphoribosyl)-imidazole-4-carboxamide. Phosphoribosyl-AMP + H2O <=> 5-(5-Phospho-D-ribosylaminoformimino)-1-(5-phosphoribosyl)-imidazole-4-carboxamide (R04037, EC 3.5.4.19). Catalysed by phosphoribosyl-AMP cyclohydrolase: hisI (KUV46_03880).
4) 5-(5-Phospho-D-ribosylaminoformimino)-1-(5-phosphoribosyl)-imidazole-4-carboxamide <=> N-(5'-Phospho-D-1'-ribulosylformimino)-5-amino-1-(5''-phospho-D-ribosyl)-4-imidazolecarboxamide (R04640, EC 5.3.1.16). Catalysed by phosphoribosylformimino-5-aminoimidazole carboxamide ribotide isomerase: hisA (KUV46_05750).
5) N-(5'-Phospho-D-1'-ribulosylformimino)-5-amino-1-(5''-phospho-D-ribosyl)-4-imidazolecarboxamide => D-erythro-1-(Imidazol-4-yl)glycerol 3-phosphate. N-(5'-Phospho-D-1'-ribulosylformimino)-5-amino-1-(5''-phospho-D-ribosyl)-4-imidazolecarboxamide + L-Glutamine <=> D-erythro-1-(Imidazol-4-yl)glycerol 3-phosphate + 1-(5'-Phosphoribosyl)-5-amino-4-imidazolecarboxamide + L-Glutamate (R04558, EC 4.3.2.10). Catalysed by imidazole glycerol-phosphate synthase subunit HisF: hisF (KUV46_05755); imidazole glycerol-phosphate synthase subunit HisH: hisH (KUV46_05745).
6) D-erythro-1-(Imidazol-4-yl)glycerol 3-phosphate => 3-(Imidazol-4-yl)-2-oxopropyl phosphate. D-erythro-1-(Imidazol-4-yl)glycerol 3-phosphate <=> 3-(Imidazol-4-yl)-2-oxopropyl phosphate + H2O (R03457, EC 4.2.1.19). Catalysed by imidazoleglycerol-phosphate dehydratase: hisB (KUV46_05735).
7) 3-(Imidazol-4-yl)-2-oxopropyl phosphate <=> L-Histidinol phosphate. L-Histidinol phosphate + 2-Oxoglutarate <=> 3-(Imidazol-4-yl)-2-oxopropyl phosphate + L-Glutamate (R03243, EC 2.6.1.9). Catalysed by histidinol-phosphate aminotransferase: hisC (KUV46_03935).
8) L-Histidinol phosphate => L-Histidinol. Reaction R03013. No gene is listed for this step.
9) L-Histidinol => L-Histidinal. L-Histidinol + NAD+ <=> L-Histidinal + NADH + H+ (R03012, EC 1.1.1.23). Catalysed by histidinol dehydrogenase: hisD (KUV46_11790).
10) L-Histidinal => L-Histidine. L-Histidinal + H2O + NAD+ <=> L-Histidine + NADH + H+ (R01163, EC 1.1.1.23). Catalysed by histidinol dehydrogenase: hisD.

[Further reactions]
L-Histidine => Hercynine. L-Histidine + 3 S-Adenosyl-L-methionine + H+ <=> Hercynine + 3 S-Adenosyl-L-homocysteine (R01169, EC 2.1.1.44). Catalysed by L-histidine Nalpha-methyltransferase: egtD (KUV46_00795).
Imidazole-4-acetaldehyde => Imidazole-4-acetate. Imidazole-4-acetaldehyde + NAD+ + H2O <=> Imidazole-4-acetate + NADH + H+ (R04065, EC 1.2.1.3). Catalysed by aldehyde dehydrogenase (NAD+): KUV46_03595.
